Menaquinone biosynthesis in Anaerovibrio lipolyticus

Class: Quinol/quinone metabolism. Proteins placed by automatic annotation (unreviewed entries).

Member: aminodeoxyfutalosine synthase (EC 2.5.1.120). Genes: mqnE (NZ47_06930, A0A0B2JWQ4), mqnE (NZ47_06925, A0A0B2JZ86)
  3-[(1-carboxyvinyl)-oxy]benzoate + S-adenosyl-L-methionine + H2O = 6-amino-6-deoxyfutalosine + hydrogencarbonate + L-methionine + H(+) [RHEA:33075]
Member: cyclic dehypoxanthinyl futalosine synthase (EC 1.21.98.1). Genes: mqnC (NZ47_06935, A0A0B2JUN5)
  dehypoxanthine futalosine + S-adenosyl-L-methionine = cyclic dehypoxanthinylfutalosinate + 5'-deoxyadenosine + L-methionine + H(+) [RHEA:33083]
Member: chorismate dehydratase (EC 4.2.1.151). Genes: mqnA (NZ47_02020, A0A0B2K4A7)
  chorismate = 3-[(1-carboxyvinyl)-oxy]benzoate + H2O [RHEA:40051]
